Organism: Carbonactinospora thermoautotrophica. Proteins placed by automatic annotation (unreviewed entries).

Sub-pathway: AMP from IMP
Step 1 of 2: adenylosuccinate synthase (EC 6.3.4.4). Genes: purA (LI90_141, A0A132MIX3)
  IMP + L-aspartate + GTP = N(6)-(1,2-dicarboxyethyl)-AMP + GDP + phosphate + 2 H(+) [RHEA:15753]
Step 2 of 2: adenylosuccinate lyase (EC 4.3.2.2). Genes: LI90_146 (A0A132MKZ0)
  N(6)-(1,2-dicarboxyethyl)-AMP = fumarate + AMP [RHEA:16853]
  (2S)-2-[5-amino-1-(5-phospho-beta-D-ribosyl)imidazole-4-carboxamido]succinate = 5-amino-1-(5-phospho-beta-D-ribosyl)imidazole-4-carboxamide + fumarate [RHEA:23920]

Pathway: AMP biosynthesis via de novo pathway (purine metabolism) in Carbonactinospora thermoautotrophica.
